Acetyl-CoA biosynthesis in Secundilactobacillus folii

Class: Metabolic intermediate biosynthesis. Proteins placed by automatic annotation (unreviewed entries).

Sub-pathway: acetyl-CoA from acetate
Step 1 of 2: acetate kinase (EC 2.7.2.1). Genes: ackA (GM612_03155, A0A7X2XTZ7), ackA (GM612_03465, A0A7X2XU23), ackA (GM612_11400, A0A7X2XX00)
  acetate + ATP = acetyl phosphate + ADP [RHEA:11352]
